Pathway: Alanine, aspartate and glutamate metabolism - Micromonospora profundi
KEGG pathway mprn00250
Organism: Micromonospora profundi (Prokaryotes > Bacteria > Actinomycetota > Micromonospora)
Derived from the reference map by orthology, which does not show that the pathway is active here.
Only part of this genome's gene assignments is listed here.
Class: Metabolism > Amino acid metabolism

[GABA (gamma-Aminobutyrate) shunt (module M00027, partly present)]
1) L-Glutamate => 4-Aminobutanoate. Reaction R00261.
2) 4-Aminobutanoate <=> Succinate semialdehyde. 4-Aminobutanoate + 2-Oxoglutarate <=> Succinate semialdehyde + L-Glutamate (R01648, EC 2.6.1.19). Catalysed by 4-aminobutyrate aminotransferase: Q3V37_17050; 4-aminobutyrate aminotransferase / (S)-3-amino-2-methylpropionate transaminase / 5-aminovalerate transaminase: gabT (Q3V37_02140). Alternatively: 4-Aminobutanoate + Pyruvate <=> Succinate semialdehyde + L-Alanine (R10178, EC 2.6.1.96). Catalysed by 4-aminobutyrate---pyruvate transaminase: Q3V37_03715.
3) Succinate semialdehyde => Succinate. Succinate semialdehyde + NAD+ + H2O <=> Succinate + NADH + H+ (R00713, EC 1.2.1.16). Catalysed by succinate-semialdehyde dehydrogenase / glutarate-semialdehyde dehydrogenase: Q3V37_18620, Q3V37_19420, Q3V37_27545. Alternatively: Succinate semialdehyde + NADP+ + H2O <=> Succinate + NADPH + H+ (R00714, EC 1.2.1.16, 1.2.1.79). Catalysed by succinate-semialdehyde dehydrogenase / glutarate-semialdehyde dehydrogenase: Q3V37_18620, Q3V37_19420, Q3V37_27545.

[Further reactions]
  L-Glutamate <=> Ammonia + 2-Oxoglutarate. L-Glutamate + NAD+ + H2O <=> 2-Oxoglutarate + Ammonia + NADH + H+ (R00243, EC 1.4.1.2). Catalysed by glutamate dehydrogenase: Q3V37_12565.
  L-Glutamate <=> Ammonia + 2-Oxoglutarate. L-Glutamate + NADP+ + H2O <=> 2-Oxoglutarate + Ammonia + NADPH + H+ (R00248, EC 1.4.1.13, 1.4.1.4). Catalysed by glutamate dehydrogenase (NADP+): gdhA (Q3V37_25235); glutamate synthase (NADPH) large chain: gltB (Q3V37_16195); glutamate synthase (NADPH) small chain: Q3V37_16200.
  L-Glutamine + 2-Oxoglutarate => L-Glutamate. 2 L-Glutamate + NADP+ <=> L-Glutamine + 2-Oxoglutarate + NADPH + H+ (R00114, EC 1.4.1.13). Catalysed by glutamate synthase (NADPH) large chain: gltB; glutamate synthase (NADPH) small chain: Q3V37_16200.
  L-Glutamate => L-Glutamine. ATP + L-Glutamate + Ammonia <=> ADP + Orthophosphate + L-Glutamine (R00253, EC 6.3.1.2). Catalysed by glutamine synthetase: glnA (Q3V37_14845), glnA (Q3V37_14985), Q3V37_30925.
  L-Glutamine => Ammonia + L-Glutamate. L-Glutamine + H2O <=> L-Glutamate + Ammonia (R00256, EC 3.5.1.2, 6.3.5.5). Catalysed by carbamoyl-phosphate synthase large subunit: carB (Q3V37_26630); carbamoyl-phosphate synthase small subunit: carA (Q3V37_26635); phosphoribosylformylglycinamidine synthase subunit PurQ / glutaminase: purQ (Q3V37_06065).
  L-Glutamine => Carbamoyl phosphate. 2 ATP + L-Glutamine + HCO3- + H2O <=> 2 ADP + Orthophosphate + L-Glutamate + Carbamoyl phosphate (R00575, EC 6.3.5.5). Catalysed by carbamoyl-phosphate synthase large subunit: carB; carbamoyl-phosphate synthase small subunit: carA.
  L-Glutamine => D-Glucosamine 6-phosphate. L-Glutamine + D-Fructose 6-phosphate <=> L-Glutamate + D-Glucosamine 6-phosphate (R00768, EC 2.6.1.16). Catalysed by glutamine---fructose-6-phosphate transaminase (isomerizing): glmS (Q3V37_10710), Q3V37_11690.
  L-Glutamine => 5-Phosphoribosylamine. 5-Phosphoribosylamine + Diphosphate + L-Glutamate <=> L-Glutamine + 5-Phospho-alpha-D-ribose 1-diphosphate + H2O (R01072, EC 2.4.2.14). Catalysed by amidophosphoribosyltransferase: purF (Q3V37_06040).
  (S)-1-Pyrroline-5-carboxylate <=> L-Glutamate. (S)-1-Pyrroline-5-carboxylate + NAD+ + 2 H2O <=> L-Glutamate + NADH + H+ (R00707, EC 1.2.1.88). Catalysed by 1-pyrroline-5-carboxylate dehydrogenase: pruA (Q3V37_01990).
  (S)-1-Pyrroline-5-carboxylate <=> L-Glutamate. (S)-1-Pyrroline-5-carboxylate + NADP+ + 2 H2O <=> L-Glutamate + NADPH + H+ (R00708, EC 1.2.1.88). Catalysed by 1-pyrroline-5-carboxylate dehydrogenase: pruA.
  Pyruvate => L-Alanine. L-Alanine + NAD+ + H2O <=> Pyruvate + Ammonia + NADH + H+ (R00396, EC 1.4.1.1). Catalysed by alanine dehydrogenase: ald (Q3V37_26200).
  L-Aspartate => Oxaloacetate. L-Aspartate + H2O + Oxygen <=> Oxaloacetate + Ammonia + Hydrogen peroxide (R00357, EC 1.4.3.16). Catalysed by L-aspartate oxidase: Q3V37_08705.
  L-Aspartate <=> L-Asparagine. ATP + L-Aspartate + L-Glutamine + H2O <=> AMP + Diphosphate + L-Asparagine + L-Glutamate (R00578, EC 6.3.5.4). Catalysed by asparagine synthase (glutamine-hydrolysing): asnB (Q3V37_16900), Q3V37_22495, Q3V37_23230, Q3V37_23750.
  L-Aspartate => N6-(1,2-Dicarboxyethyl)-AMP. GTP + IMP + L-Aspartate <=> GDP + Orthophosphate + N6-(1,2-Dicarboxyethyl)-AMP (R01135, EC 6.3.4.4). Catalysed by adenylosuccinate synthase: Q3V37_06130, Q3V37_06195.
  N6-(1,2-Dicarboxyethyl)-AMP => Fumarate. N6-(1,2-Dicarboxyethyl)-AMP <=> Fumarate + AMP (R01083, EC 4.3.2.2). Catalysed by adenylosuccinate lyase: purB (Q3V37_06085).
  L-Aspartate => N-Carbamoyl-L-aspartate. Carbamoyl phosphate + L-Aspartate <=> Orthophosphate + N-Carbamoyl-L-aspartate (R01397, EC 2.1.3.2). Catalysed by aspartate carbamoyltransferase catalytic subunit: pyrB (Q3V37_07910), Q3V37_26645.
  L-Aspartate => N-(L-Arginino)succinate. ATP + L-Citrulline + L-Aspartate <=> AMP + Diphosphate + N-(L-Arginino)succinate (R01954, EC 6.3.4.5). Catalysed by argininosuccinate synthase: Q3V37_26415, argG (Q3V37_28715).
  N-(L-Arginino)succinate => Fumarate. N-(L-Arginino)succinate <=> Fumarate + L-Arginine (R01086, EC 4.3.2.1). Catalysed by argininosuccinate lyase: Q3V37_04040, argH (Q3V37_26410).
